Quinolate metabolism in Lipotes vexillifer

Class: Secondary metabolite metabolism. Proteins placed by automatic annotation (unreviewed entries).

Member: aminocarboxymuconate-semialdehyde decarboxylase (EC 4.1.1.45). Genes: ACMSD (A0A340WC19)
  (2Z,4Z)-2-amino-3-carboxymuconate 6-semialdehyde + H(+) = 2-aminomuconate 6-semialdehyde + CO2 [RHEA:16557]
